(R)-pantothenate biosynthesis in Stratiformator vulcanicus

Class: Cofactor biosynthesis. Proteins placed by automatic annotation (unreviewed entries).

Sub-pathway: (R)-pantoate from 3-methyl-2-oxobutanoate
Step 1 of 2: 3-methyl-2-oxobutanoate hydroxymethyltransferase (EC 2.1.2.11). Genes: panB (Pan189_23810, A0A517R285)
  (6R)-5,10-methylene-5,6,7,8-tetrahydrofolate + 3-methyl-2-oxobutanoate + H2O = 2-dehydropantoate + (6S)-5,6,7,8-tetrahydrofolate [RHEA:11824]
Step 2 of 2: 2-dehydropantoate 2-reductase (EC 1.1.1.169). Genes: Pan189_08150 (A0A517QXZ9)
  (R)-pantoate + NADP(+) = 2-dehydropantoate + NADPH + H(+) [RHEA:16233]

Sub-pathway: beta-alanine from L-aspartate
Step 1 of 1: aspartate 1-decarboxylase (EC 4.1.1.11). Genes: panD (Pan189_42420, A0A517R7G3)
  L-aspartate + H(+) = beta-alanine + CO2 [RHEA:19497]

Sub-pathway: (R)-pantothenate from (R)-pantoate and beta-alanine
Step 1 of 1: pantoate--beta-alanine ligase (AMP-forming) (EC 6.3.2.1). Genes: panC (Pan189_28360, A0A517R3I1)
  (R)-pantoate + beta-alanine + ATP = (R)-pantothenate + AMP + diphosphate + H(+) [RHEA:10912]
